Organism: Aquilegia oxysepala
Source: MapMan bin assignment (PLAZA 5.0)

Genes assigned to this bin (1):
- Aqoxy7G01123

MapMan bin: RNA biosynthesis > RNA polymerase II-dependent transcription > RNA polymerase-II assembly and nuclear import > assembly factor (RPAP3)
Identifier: 15.3.1.1
Parent bin: RNA biosynthesis > RNA polymerase II-dependent transcription > RNA polymerase-II assembly and nuclear import
